A KEGG organism pathway
Organism: Neurospora crassa (Eukaryotes > Fungi > Ascomycetes > Sordariomycetes)
Derived from the reference map by orthology, which does not show that the pathway is active here.

Interactions and regulation (reference wiring, genes placed by orthology):
NCU00978 [TTK] activates NCU04428 [MAD1] by phosphorylation.
NCU04428 [MAD1] dissociates from the complex of NCU05781 [MAD2] + NCU02616 [CDC20].
The complex of NCU05781 [MAD2] + NCU02616 [CDC20] activates the complex of NCU05781 [MAD2] + NCU02616 [CDC20] + NCU09744 [BUB3].
The complex of NCU05781 [MAD2] + NCU02616 [CDC20] + NCU09744 [BUB3] inhibits the complex of eat-6 group (eat-6, NCU05901 [APC1], NCU00512 [APC2], NCU00213 [APC3], NCU00494 [APC4], NCU01377 [APC6], NCU01174 [APC8], NCU08731 [APC10], NCU11300 [APC11]) + NCU02616 [CDC20].
The complex of eat-6 group + NCU02616 [CDC20] inhibits NCU01269 [CDH1] by ubiquitination.
NCU16423 [HRAD1] binds NCU00517 [HRAD17].
The complex of scon-3/cul-1 + NCU05939 [CDC4]/NCU06483 [CDC4] inhibits NCU02776 [CDC6] by ubiquitination.
NCU02776 [CDC6] binds NCU02965 [ORC1] group (NCU02965 [ORC1], NCU01370 [ORC2], NCU02683 [ORC3], NCU08317 [ORC4], NCU05433 [ORC5], NCU10376 [ORC6]).
NCU02965 [ORC1] group binds NCU01171 [MCM5] group (NCU01171 [MCM5], NCU08119 [MCM7], NCU02539 [MCM4], NCU04327 [MCM2], NCU08009 [MCM3], NCU05194 [MCM6]).
The complex of NCU10043 [BUB1] + NCU09744 [BUB3] activates NCU02616 [CDC20] by phosphorylation.
NCU09744 [BUB3] activates the complex of NCU05781 [MAD2] + NCU02616 [CDC20] + NCU09744 [BUB3].
prd-4 inhibits NCU06701 [RFX1_2_3], rcm-1 and rco-1.
cdc28 acts indirectly on the complex of mdk-1 + NCU04847 [PCL1].
cdc28 activates NCU02776 [CDC6] by phosphorylation.
NCU02496 [MIH1] activates cdc28 by dephosphorylation.
NCU02079 [CKS1] binds cdc28.
NCU00205 [ESP1] inhibits the complex of NCU07554 [SMC3] + NCU01323 [SMC1] + NCU03291 [SCC1] + NCU01247 [STAG1_2].
NCU03237 [BUB2] inhibits NCU08878 [TEM1].
nuc-2 inhibits mdk-1.
nuc-2 is linked to Orthophosphate (relation type not given).
NCU04378 [CDC45] binds NCU01171 [MCM5] group.
The complex of NCU05972 [DBF4] + cdc7 activates NCU01171 [MCM5] group by phosphorylation.
The complex of scon-3/cul-1 + scon-2 inhibits stk-29 by ubiquitination.
stk-29 inhibits the complex of cdc28 + NCU02758 [CLB2] by phosphorylation.
The complex of cdc28 + NCU02758 [CLB2] inhibits NCU06907 [SWI5] by phosphorylation.
NCU06907 [SWI5] induces expression of mdk-1.
pp-2 inhibits stk-29 by phosphorylation.
The complex of eat-6 group + NCU01269 [CDH1] inhibits NCU02758 [CLB2] by ubiquitination.
The complex of dbf2 + mob-1 activates NCU03246 [CDC14] by phosphorylation.
NCU03246 [CDC14] activates NCU01269 [CDH1] and NCU06907 [SWI5] by dephosphorylation.

Genes:
cdc28 (NCU09778): cdc28-like [K04563; EC 2.7.11.22]
NCU07246: Swi4 [K06647]
NCU02776: cell division control protein Cdc6 [K02213]
NCU02965: origin recognition complex subunit 1 [K02603]
NCU01370: hypothetical protein [K02604]
NCU02683: hypothetical protein [K02605]
NCU08317: hypothetical protein [K02606]
NCU05433: hypothetical protein [K02607]
NCU10376: hypothetical protein [K02608]
NCU04327: DNA replication licensing factor mcm2 [K02540; EC 5.6.2.3]
NCU08009: DNA replication licensing factor mcm3 [K02541; EC 5.6.2.3]
NCU02539: cell division control protein 54 [K02212; EC 5.6.2.3]
NCU01171: DNA replication licensing factor mcm5 [K02209; EC 5.6.2.3]
NCU05194: DNA replication licensing factor mcm6 [K02542; EC 5.6.2.3]
NCU08119: DNA replication licensing factor mcm7 [K02210; EC 5.6.2.3]
cdc7 (NCU11410): cell division cycle 7-like [K02214; EC 2.7.11.1]
NCU05972: sporulation-specific protein 6 [K02309]
NCU04378: DNA replication initiation factor Cdc45 [K06628]
NCU07430: MADS box protein [K12412]
mak-2 (NCU02393): mitogen-activated protein kinase-2 [K04371; EC 2.7.11.24]
NCU05901: hypothetical protein [K03348]
NCU00512: hypothetical protein [K03349]
NCU00213: nuclear protein bimA [K03350]
NCU00494: hypothetical protein [K03351]
eat-6 (NCU01963): encodes anonymous transcript-6 [K03352]
NCU01377: anaphase-promoting complex subunit Cut9 [K03353]
NCU01174: anaphase-promoting complex subunit CDC23 [K03355]
NCU08731: anaphase-promoting complex subunit 10 [K03357]
NCU11300: RING finger domain-containing protein [K03358]
NCU02616: WD-repeat containing protein slp1 [K03363]
scon-3 (NCU08991): sulfur control-3 [K03094]
cul-1 (NCU05204): cullin-1 [K03347]
hpth-1 (NCU01216): hpth ortholog [K03360]
NCU05939: cell division control protein 4 [K03361]
NCU06483: F-box and WD repeat-containing protein [K03361]
NCU04847: cyclin [K06656]
mdk-1 (NCU07580): mitotic division kinase-1 [K06655; EC 2.7.11.22]
nuc-2 (NCU11426): nuclease-2 [K06653]
NCU00978: checkpoint protein kinase [K08866; EC 2.7.12.1]
NCU04428: hypothetical protein [K06679]
NCU05781: mitotic spindle checkpoint component MAD2 [K02537]
NCU10043: mitotic spindle checkpoint component mad3 [K02178; EC 2.7.11.1]
NCU09744: nuclear pore complex subunit [K02180]
NCU06878: hypothetical protein [K02307]
un-1 (NCU08346): unknown-1 [K02216; EC 2.7.11.1]
NCU00205: hypothetical protein [K02365; EC 3.4.22.49]
rgb-1 (NCU09377): B-regulatory subunit-1 [K04354]
pph-1 (NCU06630): protein phosphatase-1 [K04382; EC 3.1.3.16]
NCU00488: protein phosphatase PP2A regulatory subunit A [K03456]
NCU03237: mitotic check point protein [K02179]
NCU08878: TEM1 [K06682]
dbf2 (NCU09071): Dbf2-like [K06684; EC 2.7.11.-]
mob-1 (NCU01605): protein kinase regulator [K06685]
NCU03246: tyrosine-protein phosphatase CDC14 [K06639; EC 3.1.3.16, 3.1.3.48]
NCU06907: hypothetical protein [K09202]
NCU01269: cell cycle regulatory protein [K03364]
NCU02758: G2/mitotic-specific cyclin-B [K23469]
NCU02496: M-phase inducer phosphatase 3 [K02555; EC 3.1.3.48]
NCU02079: cyclin-dependent kinase regulatory subunit [K02219]
stk-29 (NCU04326): serine/threonine protein kinase-29 [K03114; EC 2.7.11.1]
scon-2 (NCU08563): sulfur control-2 [K10259]
stk-46 (NCU06638): serine/threonine protein kinase-46 [K18669; EC 2.7.12.1]
pp-2 (NCU01613): protoperithecia-2 [K02516; EC 2.1.1.320]
NCU16423: hypothetical protein [K02830; EC 3.1.11.2]
NCU00517: cell cycle checkpoint protein RAD17 [K06662]
mrc1 (NCU04321): mrc1-like [K11272]
prd-4 (NCU02814): period-4 [K06641; EC 2.7.11.1]
NCU06701: cephalosporin C regulator 1 [K09173]
rcm-1 (NCU06842): regulator of conidiation and morphology-1 [K06665]
rco-1 (NCU06205): regulator of conidiation-1 [K06666]
NCU01323: cohesin complex subunit [K06636]
NCU07554: chromosome segregation protein SudA [K06669]
NCU03291: double-strand-break repair protein rad21 [K06670]
NCU01247: hypothetical protein [K06671]
NCU05250: hypothetical protein [K06672]
NCU07679: nuclear condensin complex subunit Smc2 [K06674]
NCU09063: nuclear condensin complex subunit Smc4 [K06675]
NCU02828: condensin complex component cnd2 [K06676]
NCU09297: condensin complex component cnd1 [K06677]
NCU06216: nuclear condensin complex subunit 3 [K06678]

This pathway is Cell cycle - yeast - Neurospora crassa.
KEGG pathway ncr04111
Class: Cellular Processes > Cell growth and death
